L-tryptophan biosynthesis in Streptomyces dioscori

Class: Amino-acid biosynthesis. Proteins placed by automatic annotation (unreviewed entries).

Sub-pathway: L-tryptophan from chorismate
Step 1 of 5: anthranilate synthase (EC 4.1.3.27). Genes: trpE (C6Y14_16865, A0A2P8Q775)
  chorismate + L-glutamine = anthranilate + pyruvate + L-glutamate + H(+) [RHEA:21732]
Step 2 of 5: anthranilate phosphoribosyltransferase (EC 2.4.2.18). Genes: trpD (C6Y14_16340, A0A2P8Q6Y0)
  N-(5-phospho-beta-D-ribosyl)anthranilate + diphosphate = 5-phospho-alpha-D-ribose 1-diphosphate + anthranilate [RHEA:11768]
Step 3 of 5: phosphoribosylanthranilate isomerase (EC 5.3.1.24); 1-(5-phosphoribosyl)-5-[(5-phosphoribosylamino)methylideneamino]imidazole-4-carboxamide isomerase (EC 5.3.1.16). Genes: priA (C6Y14_16840, A0A2P8Q761)
  N-(5-phospho-beta-D-ribosyl)anthranilate = 1-(2-carboxyphenylamino)-1-deoxy-D-ribulose 5-phosphate [RHEA:21540]
  1-(5-phospho-beta-D-ribosyl)-5-[(5-phospho-beta-D-ribosylamino)methylideneamino]imidazole-4-carboxamide = 5-[(5-phospho-1-deoxy-D-ribulos-1-ylimino)methylamino]-1-(5-phospho-beta-D-ribosyl)imidazole-4-carboxamide [RHEA:15469]
Step 4 of 5: indole-3-glycerol-phosphate synthase (EC 4.1.1.48). Genes: trpC (C6Y14_16885, A0A2P8Q767)
  1-(2-carboxyphenylamino)-1-deoxy-D-ribulose 5-phosphate + H(+) = (1S,2R)-1-C-(indol-3-yl)glycerol 3-phosphate + CO2 + H2O [RHEA:23476]
Step 5 of 5: tryptophan synthase (EC 4.2.1.20). Genes: trpB (C6Y14_16895, A0A2P8Q762), trpA (C6Y14_16900, A0A2P8Q780)
  (1S,2R)-1-C-(indol-3-yl)glycerol 3-phosphate + L-serine = D-glyceraldehyde 3-phosphate + L-tryptophan + H2O [RHEA:10532]
